One carbon pool by folate in Laccaria bicolor (strain S238N-H82 / ATCC MYA-4686)
Subsystem of Path2Models BMID000000141305, a genome-scale metabolic model of Laccaria bicolor (strain S238N-H82 / ATCC MYA-4686). It holds 24 reactions and 15 genes.
The model assigns no subsystems; reactions are grouped by the KEGG pathway of their KEGG reaction, so a group may be only a fragment of its pathway. Arrows are two-way because the pipeline did not curate directions.

1. 5,10-Methylenetetrahydrofolate:dUMP C-methyltransferase (MNXR5095_i), EC 2.1.1.45
   (6R)-5,10-methylenetetrahydrofolate + dUMP ⇌ dTMP + dihydrofolate(2-)  (intracellular)
   Genes: LACBIDRAFT_192231

2. 5,6,7,8-tetrahydrofolate:NAD+ oxidoreductase (MNXR14705_i), EC 1.5.1.3
   H(+) + NADH(2-) + dihydrofolate(2-) ⇌ (6S)-5,6,7,8-tetrahydrofolate + NAD(+)  (intracellular)
   Genes: LACBIDRAFT_227877

3. 5,10-methylenetetrahydrofolate:NAD+ oxidoreductase (MNXR3643_i), EC 1.5.1.15, 1.5.1.5
   (6R)-5,10-methylenetetrahydrofolate + NAD(+) ⇌ NADH(2-) + (6R)-5,10-methenyltetrahydrofolate  (intracellular)
   Genes: LACBIDRAFT_245886 or LACBIDRAFT_187631

4. R04326 (MNXR15637_i), EC 2.1.2.2
   H2O + N(1)-(5-phospho-D-ribosyl)glycinamide(1-) + (6R)-5,10-methenyltetrahydrofolate ⇌ 2 H(+) + N(2)-formyl-N(1)-(5-phospho-D-ribosyl)glycinamide(2-) + (6S)-5,6,7,8-tetrahydrofolate  (intracellular)
   Genes: LACBIDRAFT_235377

5. 10-Formyltetrahydrofolate:5'-phosphoribosylglycinamide formyltransferase (MNXR2551_i), EC 2.1.2.2
   H(+) + N(2)-formyl-N(1)-(5-phospho-D-ribosyl)glycinamide(2-) + (6S)-5,6,7,8-tetrahydrofolate ⇌ 10-formyltetrahydrofolate(2-) + N(1)-(5-phospho-D-ribosyl)glycinamide(1-)  (intracellular)
   Genes: LACBIDRAFT_235377 or LACBIDRAFT_187631 or LACBIDRAFT_291261

6. 10-Formyltetrahydrofolate:5'-phosphoribosyl-5-amino-4-imidazolecarboxamide formyltransferase (MNXR588_i), EC 2.1.2.3
   10-formyltetrahydrofolate(2-) + 5-amino-1-(5-phospho-D-ribosyl)imidazole-4-carboxamide(2-) ⇌ 5-formamido-1-(5-phospho-D-ribosyl)imidazole-4-carboxamide(2-) + (6S)-5,6,7,8-tetrahydrofolate  (intracellular)
   Genes: LACBIDRAFT_291261 or LACBIDRAFT_187631 or LACBIDRAFT_235377

7. 5,10-Methylenetetrahydrofolate:glycine hydroxymethyltransferase (MNXR2619_i), EC 2.1.2.1
   (6R)-5,10-methylenetetrahydrofolate + H2O + glycine ⇌ L-serine + (6S)-5,6,7,8-tetrahydrofolate  (intracellular)
   Genes: LACBIDRAFT_190025 or LACBIDRAFT_250466

8. S-aminomethyldihydrolipoylprotein:(6S)-tetrahydrofolate aminomethyltransferase (ammonia-forming) (MNXR55550_i), EC 2.1.2.10
   NH4(+) + dihydrolipoylprotein + (6R)-5,10-methylenetetrahydrofolate ⇌ (6S)-5,6,7,8-tetrahydrofolate + S(8)-aminomethyldihydrolipoylprotein  (intracellular)
   Genes: LACBIDRAFT_250466 or LACBIDRAFT_190025

9. 5,6,7,8-tetrahydrofolate:NADP+ oxidoreductase (MNXR1561_i), EC 1.5.1.3
   H(+) + dihydrofolate(2-) + NADPH ⇌ NADP(+) + (6S)-5,6,7,8-tetrahydrofolate  (intracellular)
   Genes: LACBIDRAFT_227877

10. dihydrofolate:NADP+ oxidoreductase (MNXR2269_i), EC 1.5.1.3
   H(+) + NADPH + folate ⇌ dihydrofolate(2-) + NADP(+)  (intracellular)
   Genes: LACBIDRAFT_227877

11. dihydrofolate:NAD+ oxidoreductase (MNXR14999_i), EC 1.5.1.3
   H(+) + NADH(2-) + folate ⇌ dihydrofolate(2-) + NAD(+)  (intracellular)
   Genes: LACBIDRAFT_227877

12. 5-methyltetrahydrofolate:NAD+ oxidoreductase (MNXR3644_i), EC 1.5.1.20
   H(+) + NADH(2-) + (6R)-5,10-methylenetetrahydrofolate ⇌ 5-methyltetrahydrofolate(2-) + NAD(+)  (intracellular)
   Genes: LACBIDRAFT_182479 or LACBIDRAFT_244474

13. 5-methyltetrahydrofolate:NADP+ oxidoreductase (MNXR3645_i), EC 1.5.1.20, 1.7.99.5
   H(+) + (6R)-5,10-methylenetetrahydrofolate + NADPH ⇌ 5-methyltetrahydrofolate(2-) + NADP(+)  (intracellular)
   Genes: LACBIDRAFT_182479 or LACBIDRAFT_244474

14. 5-Methyltetrahydrofolate:L-homocysteine S-methyltransferase (MNXR3495_i), EC 2.1.1.13, 2.1.1.14
   L-methionine zwitterion + (6S)-5,6,7,8-tetrahydrofolate ⇌ homocysteine zwitterion + 5-methyltetrahydrofolate(2-)  (intracellular)
   Genes: LACBIDRAFT_183094 or LACBIDRAFT_187396 or LACBIDRAFT_310210

15. 5-methyltetrahydrofolate:ferredoxin oxidoreductase (MNXR8683_i), EC 1.5.7.1
   2 H(+) + 2 reduced ferredoxin + (6R)-5,10-methylenetetrahydrofolate ⇌ 2 oxidized ferredoxin + 5-methyltetrahydrofolate(2-)  (intracellular)
   Genes: LACBIDRAFT_182479 or LACBIDRAFT_244474

16. 5,10-methylenetetrahydrofolate:NADP+ oxidoreductase (MNXR3642_i), EC 1.5.1.5
   (6R)-5,10-methylenetetrahydrofolate + NADP(+) ⇌ (6R)-5,10-methenyltetrahydrofolate + NADPH  (intracellular)
   Genes: LACBIDRAFT_187631 or LACBIDRAFT_245886

17. 5,10-Methenyltetrahydrofolate 5-hydrolase (decyclizing) (MNXR3641_i), EC 3.5.4.9, 6.3.4.3
   H2O + (6R)-5,10-methenyltetrahydrofolate ⇌ H(+) + 10-formyltetrahydrofolate(2-)  (intracellular)
   Genes: LACBIDRAFT_187631

18. 10-Formyltetrahydrofolate:L-methionyl-tRNA N-formyltransferase (MNXR55425_i), EC 2.1.2.9
   (6S)-5,6,7,8-tetrahydrofolate + N-formylmethionyl-tRNA(fMet) ⇌ 10-formyltetrahydrofolate(2-) + Met-tRNA(Met)  (intracellular)
   Genes: LACBIDRAFT_167144

19. Formate:tetrahydrofolate ligase (ADP-forming) (MNXR2319_i), EC 3.5.4.9, 6.3.4.3
   ATP + formate + (6S)-5,6,7,8-tetrahydrofolate ⇌ 10-formyltetrahydrofolate(2-) + ADP + phosphate  (intracellular)
   Genes: LACBIDRAFT_187631 or LACBIDRAFT_235377 or LACBIDRAFT_291261

20. 5-Formyltetrahydrofolate cyclo-ligase (ADP-forming) (MNXR55443_i), EC 6.3.3.2
   H(+) + ATP + 5-Formyltetrahydrofolate ⇌ H(+) + (6R)-5,10-methenyltetrahydrofolate + ADP + phosphate  (intracellular)
   Genes: LACBIDRAFT_250233

21. S-Aminomethyldihydrolipoylprotein:(6S)-tetrahydrofolate aminomethyltransferase (ammonia-forming) (MNXR55428_i), EC 2.1.2.10
   H2O + (6R)-5,10-methenyltetrahydrofolate ⇌ H(+) + 5-Formyltetrahydrofolate  (intracellular)
   Genes: LACBIDRAFT_250466

22. 5,6,7,8-tetrahydrofolate:NADP+ oxidoreductase (MNXR14707_i), EC 1.5.1.3
   2 H(+) + 2 NADPH + folate ⇌ 2 NADP(+) + (6S)-5,6,7,8-tetrahydrofolate  (intracellular)
   Genes: LACBIDRAFT_227877

23. 5,6,7,8-tetrahydrofolate:NAD+ oxidoreductase (MNXR14706_i), EC 1.5.1.3
   2 H(+) + 2 NADH(2-) + folate ⇌ (6S)-5,6,7,8-tetrahydrofolate + 2 NAD(+)  (intracellular)
   Genes: LACBIDRAFT_227877

24. 5,10-Methylenetetrahydrofolate:D-alanine 2-hydroxymethyltransferase (MNXR14750_i), EC 2.1.2.7
   D-alanine zwitterion + (6R)-5,10-methylenetetrahydrofolate + H2O ⇌ 2-methylserine zwitterion + (6S)-5,6,7,8-tetrahydrofolate  (intracellular)
   Genes: LACBIDRAFT_190025 or LACBIDRAFT_250466